A KEGG organism pathway
Organism: Exaiptasia diaphana (Aiptasia) (Eukaryotes > Animals > other Eumetazoa > Cnidarians)
Derived from the reference map by orthology, which does not show that the pathway is active here.
Only part of this genome's gene assignments is listed here.

[Interactions and regulation (reference wiring, genes placed by orthology)]
110250126 [RAC1] activates 110239539 [PIK3R1_2_3].
110239539 [PIK3R1_2_3] indirectly activates 110244155 [AKT].
110244155 [AKT] indirectly activates 110254138 [NFKB1].
110239969 [MAP3K7IP1] binds 110249937 [MAP3K7].
110249937 [MAP3K7] activates 110248902 [MAP2K6] and 110238540 [MAP2K4]/110244754 [MAP2K7] by phosphorylation.
110238540 [MAP2K4]/110244754 [MAP2K7] phosphorylates 110249370 [JNK].
110249370 [JNK] phosphorylates 110236685 [JUN]/110239358 [JUN]/110248330 [JUN].
110248902 [MAP2K6] phosphorylates 110236778 [P38].
110236778 [P38] activates 110236685 [JUN]/110239358 [JUN]/110248330 [JUN].
110254140 [IKBKA] activates 110254138 [NFKB1].
110238205 [TRAF6]/110251240 [TRAF6]/110254378 [TRAF6] activates 110249937 [MAP3K7].
110238205 [TRAF6]/110251240 [TRAF6]/110254378 [TRAF6] activates 110249937 [MAP3K7].
110245894 [MAP2K2]/110250375 [MAP2K2] phosphorylates 110247086 [ERK].
110247086 [ERK] activates 110236685 [JUN]/110239358 [JUN]/110248330 [JUN].

[Genes]
110254138: nuclear factor NF-kappa-B p105 subunit [K02580]
110239539: phosphoinositide-3-kinase regulatory subunit alpha/beta/delta [K02649]
110235230: TNF receptor-associated factor 3 isoform X1 [K03174]
110241149: TNF receptor-associated factor 3 [K03174]
110238205: TNF receptor-associated factor 6 [K03175; EC 2.3.2.27]
110251240: TNF receptor-associated factor 6 isoform X2 [K03175; EC 2.3.2.27]
110254378: TNF receptor-associated factor 6 [K03175; EC 2.3.2.27]
110245894: dual specificity mitogen-activated protein kinase kinase 2 [K04369; EC 2.7.12.2]
110250375: dual specificity mitogen-activated protein kinase kinase 2-like [K04369; EC 2.7.12.2]
110247086: mitogen-activated protein kinase 1 [K04371; EC 2.7.11.24]
110250126: ras-related C3 botulinum toxin substrate 1 isoform X2 [K04392]
110231936: caspase-8 [K04398; EC 3.4.22.61]
110239969: TAK1-binding protein 1 [K04403]
110249937: mitogen-activated protein kinase kinase kinase 7 [K04427; EC 2.7.11.25]
110238540: dual specificity mitogen-activated protein kinase kinase 4 [K04430; EC 2.7.12.2]
110244754: dual specificity mitogen-activated protein kinase kinase 7 [K04431; EC 2.7.12.2]
110248902: dual specificity mitogen-activated protein kinase kinase 6 [K04433; EC 2.7.12.2]
110249370: stress-activated protein kinase JNK isoform X1 [K04440; EC 2.7.11.24]
110236778: mitogen-activated protein kinase 14 [K04441; EC 2.7.11.24]
110236685: transcription factor jun-D [K04448]
110239358: transcription factor AP-1 [K04448]
110248330: transcription factor AP-1 [K04448]
110244155: RAC-gamma serine/threonine-protein kinase [K04456; EC 2.7.11.1]
110254140: inhibitor of nuclear factor kappa-B kinase subunit alpha [K04467; EC 2.7.11.10]
110233060: toll-interacting protein [K05402]

The pathway described above: Toll-like receptor signaling pathway - Exaiptasia diaphana (Aiptasia)
KEGG pathway epa04620
Class: Organismal Systems > Immune system
